# Cornified envelope formation - Bifidobacterium dentium Bd1
KEGG pathway bde04382
Organism: Bifidobacterium dentium Bd1 (Prokaryotes > Bacteria > Actinomycetota > Bifidobacterium)
Genes are placed on KEGG's reference pathway by orthology. The organism may not use every step.
Class: Organismal Systems > Development and regeneration

[Genes]
- BDP_1680: Glycosyl hydrolases family 30, Glucosylceramidase [K01201; EC 3.2.1.45]
- pepC2 (BDP_0380): pepC2 Aminopeptidase C [K01372; EC 3.4.22.40]
- BDP_1343: Aminopeptidase C [K01372; EC 3.4.22.40]
